Organism: Roseibium aggregatum. Proteins placed by automatic annotation (unreviewed entries).

Sub-pathway: CMP-3-deoxy-D-manno-octulosonate from 3-deoxy-D-manno-octulosonate and CTP
Step 1 of 1: 3-deoxy-manno-octulosonate cytidylyltransferase (EC 2.7.7.38). Genes: kdsB (LAL4801_02795, A0A0M6Y2P4)
  3-deoxy-alpha-D-manno-oct-2-ulosonate + CTP = CMP-3-deoxy-beta-D-manno-octulosonate + diphosphate [RHEA:23448]

Pathway: CMP-3-deoxy-D-manno-octulosonate biosynthesis (nucleotide-sugar biosynthesis) in Roseibium aggregatum.
